MapMan bin: Photosynthesis > photophosphorylation > photosystem II > repair and reassembly cycle > protease (FtsH1/5)
Species: Solanum lycopersicum
Database: MapMan bin assignment (PLAZA 5.0)
Identifier: 1.1.1.4.1
Parent bin: Photosynthesis > photophosphorylation > photosystem II > repair and reassembly cycle

Genes assigned to this bin (1):
- LOC100037730 (FtsH-like protein precursor)
